AGORA2 Enterococcus gilvus ATCC BAA 350: Vitamin B6 metabolism
Organism: Enterococcus gilvus ATCC BAA 350
4 reactions and 4 genes.

1. Erythrose 4-phosphate dehydrogenase (E4PD), EC 1.2.1.72
   D-Erythrose 4-phosphate + H2O + NAD+ <-> 4-Phospho-D-erythronate + 2 H+ + NADH  (cytosol)
   Genes: UKC_RS12760 or UKC_RS14245
   MetaNetX MNXR1822

2. Pyridoxine biosynthesis glutamine amidotransferase (PLPS), EC 2.4.2.-
   Glyceraldehyde 3-phosphate + L-glutamine + D-ribulose 5-phosphate(2-) -> L-glutamate + 3 H2O + H+ + phosphate + Pyridoxal 5-phosphate  (cytosol)
   MetaNetX MNXR79873

3. O-Phospho-4-hydroxy-L-threonine:2-oxoglutarate aminotransferase (OHPBAT), EC 2.6.1.52
   L-glutamate + 2-Oxo-3-hydroxy-4-phosphobutanoate <-> 2-Oxoglutarate + O-Phospho-4-hydroxy-L-threonine  (cytosol)
   Genes: UKC_RS04755
   MetaNetX MNXR32039

4. 4-Hydroxy-L-threonine synthase (4HTHRS), EC 4.2.3.1
   H2O + O-Phospho-4-hydroxy-L-threonine -> 4-Hydroxy-L-threonine + phosphate  (cytosol)
   Genes: UKC_RS16270
   MetaNetX MNXR239

Genes: UKC_RS16270, UKC_RS12760, UKC_RS14245, UKC_RS04755